Lipoprotein biosynthesis (diacylglyceryl transfer) in Micromonospora globispora

Class: Protein modification. Proteins placed by automatic annotation (unreviewed entries).

Member: phosphatidylglycerol--prolipoprotein diacylglyceryl transferase (EC 2.5.1.145). Genes: lgt (DLJ46_01305, A0A317KI69)
  L-cysteinyl-[prolipoprotein] + a 1,2-diacyl-sn-glycero-3-phospho-(1'-sn-glycerol) = an S-1,2-diacyl-sn-glyceryl-L-cysteinyl-[prolipoprotein] + sn-glycerol 1-phosphate + H(+) [RHEA:56712]
